# Coenzyme metabolism > tetrapyrrol biosynthesis > 5-aminolevulinic acid formation > glutamyl-tRNA synthetase

Organism: Galdieria sulphuraria
Source: MapMan bin assignment (Mercator4 X4, Ensembl Plants 39)

Genes assigned to this bin (1):
- Gasu_27890 (glutamyl-tRNA synthetase)

Identifier: 7.12.1.1
Parent bin: Coenzyme metabolism > tetrapyrrol biosynthesis > 5-aminolevulinic acid formation
